One subsystem of AGORA2 Bacillus rubiinfantis mt2, a genome-scale metabolic model of Bacillus rubiinfantis mt2, version 2.01: 15 reactions and 20 genes.

1. ATP phosphoribosyltransferase, EC 2.4.2.17
   ATP + 5-Phospho-alpha-D-ribose 1-diphosphate → Diphosphate + 1-(5-Phosphoribosyl)-ATP  (cytosol)
   Genes: BN1069_RS02485 or (unknown gene and BN1069_RS02490)

2. phosphoribosyl-ATP pyrophosphatase, EC 3.6.1.31
   H2O + 1-(5-Phosphoribosyl)-ATP → H+ + Diphosphate + 1-(5-Phosphoribosyl)-AMP  (cytosol)
   Genes: BN1069_RS02455 and BN1069_RS02455

3. phosphoribosyl-AMP cyclohydrolase, EC 3.5.4.19
   H2O + 1-(5-Phosphoribosyl)-AMP → 1-(5-Phosphoribosyl)-5-[(5-phosphoribosylamino)methylideneamino]imidazole-4-carboxamide  (cytosol)
   Genes: BN1069_RS02455 and BN1069_RS02455

4. 1-(5-phosphoribosyl)-5-[(5-phosphoribosylamino)methylideneamino)imidazole-4-carboxamide isomerase, EC 5.3.1.16
   1-(5-Phosphoribosyl)-5-[(5-phosphoribosylamino)methylideneamino]imidazole-4-carboxamide ⇌ 5-[(5-phospho-1-deoxyribulos-1-ylamino)methylideneamino]-1-(5-phosphoribosyl)imidazole-4-carboxamide  (cytosol)
   Genes: BN1069_RS02465

5. Imidazole-glycerol-3-phosphate synthase, EC 2.4.2.-
   L-glutamine + 5-[(5-phospho-1-deoxyribulos-1-ylamino)methylideneamino]-1-(5-phosphoribosyl)imidazole-4-carboxamide → 5-Amino-1-(5-Phospho-D-ribosyl)imidazole-4-carboxamide + D-erythro-1-(Imidazol-4-yl)glycerol 3-phosphate + L-glutamate + H+  (cytosol)
   Genes: BN1069_RS02460 and BN1069_RS02470

6. imidazoleglycerol-phosphate dehydratase, EC 4.2.1.19
   D-erythro-1-(Imidazol-4-yl)glycerol 3-phosphate → H2O + 3-(Imidazol-4-yl)-2-oxopropyl phosphate  (cytosol)
   Genes: BN1069_RS02475

7. Histidinol-phosphate aminotransferase (EC 2.6.1.9)
   2-Oxoglutarate + L-Histidinol phosphate ⇌ L-glutamate + 3-(Imidazol-4-yl)-2-oxopropyl phosphate  (cytosol)
   Genes: BN1069_RS09230 and BN1069_RS09230

8. histidinol-phosphatase, EC 3.1.3.15
   H2O + L-Histidinol phosphate → L-Histidinol + phosphate  (cytosol)
   Genes: BN1069_RS03450

9. L-histidinol:NAD+ oxidoreductase
   L-Histidinol + NAD+ ⇌ H+ + L-Histidinal + NADH  (cytosol)
   Genes: BN1069_RS02480

10. L-histidinal:NAD+ oxidoreductase
   H2O + L-Histidinal + NAD+ → 2 H+ + L-histidine + NADH  (cytosol)
   Genes: BN1069_RS02480

11. Histidase, EC 4.3.1.3
   L-histidine → Ammonium + Urocanate  (cytosol)
   Genes: BN1069_RS17305

12. Urocanase, EC 4.2.1.49
   H2O + Urocanate → 4-Imidazolone-5-propanoate  (cytosol)
   Genes: BN1069_RS12375

13. Imidazolonepropionase, EC 3.5.2.7
   4-Imidazolone-5-propanoate + H2O → N-Formimidoyl-L-glutamate + H+  (cytosol)
   Genes: BN1069_RS12370

14. formimidoylglutamase, EC 3.5.3.8
   N-Formimidoyl-L-glutamate + H2O + H+ → Formamide + L-glutamate  (cytosol)
   Genes: BN1069_RS12365

15. Imidazole Acetaldeyde Dehydrogenase, EC 1.2.1.3
   H2O + imidazole-4-acetaldehyde + NAD+ → 2 H+ + imidazol-4-ylacetate + NADH  (cytosol)
   Genes: BN1069_RS01370 or BN1069_RS16595 or BN1069_RS11970 or BN1069_RS12980 or BN1069_RS12395 or BN1069_RS11145

Genes: BN1069_RS02485, BN1069_RS02490, BN1069_RS12365, BN1069_RS17305, BN1069_RS02480, BN1069_RS03450, BN1069_RS09230, BN1069_RS02460, BN1069_RS02470, BN1069_RS02475, BN1069_RS01370, BN1069_RS16595, BN1069_RS11970, BN1069_RS12980, BN1069_RS12395, BN1069_RS11145, BN1069_RS12370, BN1069_RS02455, BN1069_RS02465, BN1069_RS12375

Subsystem: Histidine metabolism